methylquercetin biosynthesis

Organism: Brassica rapa FPsc
Source: Brapa_FPscCyc table of 20180702 (computationally predicted pathway/genome database)

Reaction steps:
1. S-adenosyl-L-methionine + quercetin => H+ + isorhamnetin + S-adenosyl-L-homocysteine (EC 2.1.1.42; RXN-8262)
   enzyme: quercetin 3'-O-methyltransferase, encoded by Brara.A01616, Brara.A01617, Brara.A01745, Brara.B01423, Brara.C01364, Brara.J00896, Brara.J00898, Brara.K00070
2. S-adenosyl-L-methionine + quercetin => H+ + S-adenosyl-L-homocysteine + 3-O-methylquercetin (EC 2.1.1.76; QUERCETIN-3-O-METHYLTRANSFERASE-RXN)
   enzyme: quercetin 3-O-methyltransferase, encoded by Brara.A01745, Brara.B01423, Brara.C01364, Brara.J00896, Brara.J00898, Brara.K00070

Genes (8): Brara.A01616, Brara.A01617, Brara.A01745, Brara.B01423, Brara.C01364, Brara.J00896, Brara.J00898, Brara.K00070

Identifier: PWY-6064
Pathway class: Flavonol Biosynthesis
Linked pathways: quercetin -> flavonol biosynthesis
Evidence in the reference record: experimental
References: PMID 3994393, 3994394

Summary (from the reference record of this pathway):
Flavonoids constitute an important group of plant secondary metabolite. Over 10,000 flavonoids have been described in the literature [PMID 17587669]. Flavonoids are known for their diverse bioactivities such as antioxidants, plant defense agent, anticancer agent etc. The structural diversity of flavonoids is attributed to acylation, glycosylation and methylation of their hydroxyl groups. O-Methylation of flavonoids results in a reduction of their reactivity and an increase in antimicrobial activity, whereas glycosylation increases their solubility and stability [PMID 18817819]. O-Methylation of flavonoids is catalyzed by O-methyltransferases (OMTs). They transfer the methyl group from S-adenosyl-l-methionine to specific hydroxyl groups of flavonoids. Plant OMTs are highly regioselective, i. e. they transfer the methyl group to a specific hydroxyl group in flavonoid [PMID 18817819].
